Spermidine biosynthesis in Acetobacter lovaniensis

Class: Amine and polyamine biosynthesis. Proteins placed by automatic annotation (unreviewed entries).

Sub-pathway: spermidine from putrescine
Step 1 of 1: spermidine synthase (EC 2.5.1.16). Genes: speE (HNR55_002575, A0A841QHD3)
  S-adenosyl 3-(methylsulfanyl)propylamine + putrescine = S-methyl-5'-thioadenosine + spermidine + H(+) [RHEA:12721]
